Glycine, serine, alanine, and threonine metabolism in Halomonas chromatireducens AGD 8 3
Subsystem of EMBL GEMs Halomonas chromatireducens AGD 8 3, a genome-scale metabolic model of Halomonas chromatireducens AGD 8 3. It holds 4 reactions and 4 genes.
The model file names no subsystems; reactions are grouped by the subsystem or pathway that their identifiers have in BiGG, VMH, KEGG or MetaCyc, so a group may be only a fragment of its pathway.

1. Glycine C acetyltransferase  irreversible, EC 2.3.1.37
   L-2-Amino-3-oxobutanoate + CoA → Acetyl-CoA + Glycine  (cytosol)
   Genes: WP_066444097.1

2. HSDx, EC 1.1.1.3
   L-Homoserine + NAD+ ⇌ L-Aspartate 4-semialdehyde + H+ + NADH  (cytosol)
   Genes: WP_066451659.1

3. L-allo-Threonine Aldolase, EC 4.1.2.5
   L-Allo-threonine → Acetaldehyde + Glycine  (cytosol)
   Genes: WP_066445169.1 or WP_066451975.1

4. Threonine aldolase, EC 4.1.2.5
   L-Threonine → Acetaldehyde + Glycine  (cytosol)
   Genes: WP_066445169.1 or WP_066451975.1